Tetrahydrofolate biosynthesis in Aminicella lysinilytica

Class: Cofactor biosynthesis. Proteins placed by automatic annotation (unreviewed entries).

Other members. Genes: EV211_11030 (A0A4R6Q672)
